AGORA2 Bacteroides caccae ERR2221357: Hyaluronan metabolism
Organism: Bacteroides caccae ERR2221357
3 reactions.

1. beta-glucuronidase, hyaluronan degradation, periplasmatic (GLCAASE8epp)
   Water + hyaluronan → D-glucuronate + hyaluronan degradation product 1  (periplasm)

2. beta-N-acetylhexosaminidase, hyaluronan degradation, periplasmatic (NACHEX27epp)
   Water + hyaluronan degradation product 1 → N-acetyl-D-glucosamine + hyaluronan biosynthesis, precursor 1  (periplasm)

3. beta-glucuronidase, hyaluronan degradation, periplasmatic (GLCAASE9epp)
   2 Water + hyaluronan biosynthesis, precursor 1 → N-acetyl-D-glucosamine + D-glucuronate  (periplasm)